Motor proteins - Histoplasma mississippiense
KEGG pathway aje04814
Organism: Histoplasma mississippiense (Eukaryotes > Fungi > Ascomycetes > Eurotiomycetes)
Derived from the reference map by orthology, which does not show that the pathway is active here.
Class: Cellular Processes > Cell motility

[Genes]
- HCAG_02728: similar to cytoplasmic dynein intermediate chain [K10415]
- HCAG_00720: hypothetical protein [K10416]
- HCAG_04824: hypothetical protein [K10418]
- HCAG_05994: similar to p150 dynactin NUDM [K04648]
- HCAG_06612: hypothetical protein [K10426]
- HCAG_01102: dynactin Arp1 p25 subunit [K10427]
- HCAG_07053: actin CyI [K16575]
- HCAG_05796: hypothetical protein [K10364]
- HCAG_04752: F-actin capping protein beta subunit [K10365]
- HCAG_01405: hypothetical protein [K16536]
- HCAG_02068: tubulin alpha chain [K07374]
- HCAG_08288: tubulin subunit alpha-2 [K07374]
- HCAG_01781: tubulin beta chain [K07375]
- HCAG_08480: tubulin gamma chain [K10389]
- HCAG_08619: kinesin heavy chain [K10396; EC 5.6.1.3]
- HCAG_00275: similar to kinesin [K10392]
- HCAG_07966: similar to kinesin [K10398]
- HCAG_04083: similar to kinesin [K11498]
- HCAG_04543: similar to kinesin motor protein [K10401]
- HCAG_04014: similar to kinesin-like protein KlpA [K10405; EC 5.6.1.4]
- HCAG_06165: myosin-1 [K10356]
- HCAG_03105: similar to myosin 5B [K10357]
- HCAG_00701: similar to myosin-11 [K10352]
- HCAG_08210: actin [K10355]
- HCAG_06375: hypothetical protein [K17945]
